# Protein translocation > chloroplast > inner envelope Sec2 post-import insertion system > component SecA2

Organism: Actinidia chinensis
Source: MapMan bin assignment (PLAZA 5.0)

Genes assigned to this bin (1):
- Actinidia15217

Identifier: 23.1.4.1
Parent bin: Protein translocation > chloroplast > inner envelope Sec2 post-import insertion system
